Organism: Oryza alta
Source: MapMan bin assignment (PLAZA 5.0)

Genes assigned to this bin (3):
- GWHGAZTO089431
- GWHGAZTO042296
- GWHGAZTO089946

MapMan bin: Photosynthesis > photophosphorylation > photosystem II > repair and reassembly cycle > stabilizing factor (ELIP)
Identifier: 1.1.1.4.3
Parent bin: Photosynthesis > photophosphorylation > photosystem II > repair and reassembly cycle
